One carbon pool by folate - Cobetia sp. AM6
KEGG pathway cobe00670
Organism: Cobetia sp. AM6 (Prokaryotes > Bacteria > other Gammaproteobacteria > Cobetia)
Projected from a reference pathway through KEGG orthologs, so not all of it need apply to this organism.
Class: Metabolism > Metabolism of cofactors and vitamins

## Betaine biosynthesis, choline => betaine (module M00555, complete in this genome)
Step 1: Choline => Betaine aldehyde. Choline + Acceptor <=> Betaine aldehyde + Reduced acceptor (R01025, EC 1.1.99.1). Catalysed by choline dehydrogenase: betA (CLAM6_06360).
Step 2: Betaine aldehyde => Betaine. Betaine aldehyde + NAD+ + H2O <=> Betaine + NADH + 2 H+ (R02565, EC 1.2.1.8). Catalysed by betaine-aldehyde dehydrogenase: betB (CLAM6_06370), CLAM6_18980. Alternatively: Betaine aldehyde + NADP+ + H2O <=> Betaine + NADPH + 2 H+ (R02566, EC 1.2.1.8). Catalysed by betaine-aldehyde dehydrogenase: betB, CLAM6_18980.

## C1-unit interconversion, prokaryotes (module M00140, partly present)
Step 1: Tetrahydrofolate <=> 5,10-Methylenetetrahydrofolate. 5,10-Methylenetetrahydrofolate + Glycine + H2O <=> Tetrahydrofolate + L-Serine (R00945, EC 2.1.2.1). Catalysed by glycine hydroxymethyltransferase: glyA (CLAM6_04570), glyA2 (CLAM6_26440).
Step 2: 5,10-Methylenetetrahydrofolate <=> 5,10-Methenyltetrahydrofolate. 5,10-Methylenetetrahydrofolate + NADP+ <=> 5,10-Methenyltetrahydrofolate + NADPH (R01220, EC 1.5.1.5). Catalysed by methylenetetrahydrofolate dehydrogenase (NADP+) / methenyltetrahydrofolate cyclohydrolase: folD2 (CLAM6_14500), folD (CLAM6_24980).
Step 3: 5,10-Methenyltetrahydrofolate <=> 10-Formyltetrahydrofolate. 5,10-Methenyltetrahydrofolate + H2O <=> 10-Formyltetrahydrofolate + H+ (R01655, EC 3.5.4.9). Catalysed by methylenetetrahydrofolate dehydrogenase (NADP+) / methenyltetrahydrofolate cyclohydrolase: folD2, folD.
Step 4: 10-Formyltetrahydrofolate <=> Tetrahydrofolate. Reaction R00943. No gene is listed for this step.

## Further reactions
L-Methionine => S-Adenosyl-L-methionine. Orthophosphate + Diphosphate + S-Adenosyl-L-methionine <=> ATP + L-Methionine + H2O (R00177, EC 2.5.1.6). Catalysed by S-adenosylmethionine synthetase: metK (CLAM6_33920).
5-Methyltetrahydrofolate <=> Tetrahydrofolate. 5-Methyltetrahydrofolate + L-Homocysteine <=> Tetrahydrofolate + L-Methionine (R00946, EC 2.1.1.13). Catalysed by 5-methyltetrahydrofolate--homocysteine methyltransferase: metH (CLAM6_17520).
Tetrahydrofolate <=> 5,10-Methylenetetrahydrofolate. [Protein]-S8-aminomethyldihydrolipoyllysine + Tetrahydrofolate <=> Dihydrolipoylprotein + 5,10-Methylenetetrahydrofolate + Ammonia (R04125, EC 2.1.2.10). Catalysed by glycine cleavage system T protein (aminomethyltransferase): gcvT (CLAM6_11820).
5,10-Methylenetetrahydrofolate <=> Dihydrofolate. dUMP + 5,10-Methylenetetrahydrofolate <=> Dihydrofolate + dTMP (R02101, EC 2.1.1.45). Catalysed by thymidylate synthase: thyA (CLAM6_27050).
Dihydrofolate <=> Tetrahydrofolate. Tetrahydrofolate + NAD+ <=> Dihydrofolate + NADH + H+ (R00936, EC 1.5.1.3). Catalysed by dihydrofolate reductase: folA (CLAM6_27040); dihydromonapterin reductase / dihydrofolate reductase: folM (CLAM6_31370).
Dihydrofolate <=> Tetrahydrofolate. Tetrahydrofolate + NADP+ <=> Dihydrofolate + NADPH + H+ (R00939, EC 1.5.1.3). Catalysed by dihydrofolate reductase: folA; dihydromonapterin reductase / dihydrofolate reductase: folM.
5,10-Methylenetetrahydrofolate => 5-Methyltetrahydrofolate. 5-Methyltetrahydrofolate + NAD+ <=> 5,10-Methylenetetrahydrofolate + NADH + H+ (R07168, EC 1.5.1.54). Catalysed by methylenetetrahydrofolate reductase (NADH): CLAM6_22630, metF (CLAM6_33830).
5,10-Methenyltetrahydrofolate => Folinic acid. Folinic acid <=> 5,10-Methenyltetrahydrofolate + H2O (R02300, EC 2.1.2.10). Catalysed by glycine cleavage system T protein (aminomethyltransferase): gcvT.
Folinic acid => 5,10-Methenyltetrahydrofolate. ATP + Folinic acid + H+ <=> ADP + Orthophosphate + 5,10-Methenyltetrahydrofolate (R02301, EC 6.3.3.2). Catalysed by 5-formyltetrahydrofolate cyclo-ligase: CLAM6_00250.
5,10-Methenyltetrahydrofolate => Tetrahydrofolate. 5'-Phosphoribosylglycinamide + 5,10-Methenyltetrahydrofolate + H2O <=> 5'-Phosphoribosyl-N-formylglycinamide + Tetrahydrofolate (R04326, EC 2.1.2.2). Catalysed by phosphoribosylglycinamide formyltransferase 1: purN (CLAM6_23550).
10-Formyltetrahydrofolate => Tetrahydrofolate. 10-Formyltetrahydrofolate + H2O <=> Formate + Tetrahydrofolate (R00944, EC 3.5.1.10). Catalysed by formyltetrahydrofolate deformylase: purU2 (CLAM6_04620), purU (CLAM6_14510), purU1 (CLAM6_23940).
10-Formyltetrahydrofolate <=> Tetrahydrofolate. 10-Formyltetrahydrofolate + 5'-Phosphoribosylglycinamide <=> Tetrahydrofolate + 5'-Phosphoribosyl-N-formylglycinamide (R04325, EC 2.1.2.2). Catalysed by phosphoribosylglycinamide formyltransferase 1: purN.
10-Formyltetrahydrofolate <=> Tetrahydrofolate. 10-Formyltetrahydrofolate + 1-(5'-Phosphoribosyl)-5-amino-4-imidazolecarboxamide <=> Tetrahydrofolate + 1-(5'-Phosphoribosyl)-5-formamido-4-imidazolecarboxamide (R04560, EC 2.1.2.3). Catalysed by phosphoribosylaminoimidazolecarboxamide formyltransferase / IMP cyclohydrolase: purH (CLAM6_08050).
L-Homocysteine => L-Methionine. S-Methyl-L-methionine + L-Homocysteine <=> 2 L-Methionine (R11063, EC 2.1.1.10). Catalysed by homocysteine S-methyltransferase: ybgG (CLAM6_18670).
Folate => Tetrahydrofolate. Tetrahydrofolate + 2 NAD+ <=> Folate + 2 NADH + 2 H+ (R00937, EC 1.5.1.3). Catalysed by dihydrofolate reductase: folA.
Folate => Tetrahydrofolate. Tetrahydrofolate + 2 NADP+ <=> Folate + 2 NADPH + 2 H+ (R00940, EC 1.5.1.3). Catalysed by dihydrofolate reductase: folA.
Folate <=> Dihydrofolate. Dihydrofolate + NAD+ <=> Folate + NADH + H+ (R02235, EC 1.5.1.3). Catalysed by dihydrofolate reductase: folA.
Folate <=> Dihydrofolate. Dihydrofolate + NADP+ <=> Folate + NADPH + H+ (R02236, EC 1.5.1.3). Catalysed by dihydrofolate reductase: folA.

## Other genes on the map
gcvP (CLAM6_11790): glycine dehydrogenase (decarboxylating) [K00281; EC 1.4.4.2]
lpdG (CLAM6_05190): dihydrolipoyl dehydrogenase [K00382; EC 1.8.1.4]
CLAM6_11630: dihydrolipoyl dehydrogenase [K00382; EC 1.8.1.4]
gcvH2 (CLAM6_11800): glycine cleavage system H protein 2 [K02437]

## Modules complete in this genome
Tetrahydrofolate biosynthesis, GTP => THF (M00126)
Betaine biosynthesis, choline => betaine (M00555)
Glycine cleavage system (M00621)
